Organism: Cenchrus purpureus
Source: MapMan bin assignment (PLAZA 5.0)

S-enantiomer (13):
GWHGAORA062086, GWHGAORA053715, GWHGAORA022539, GWHGAORA052773, GWHGAORA022536, GWHGAORA028337, GWHGAORA053745, GWHGAORA017464, GWHGAORA022554, GWHGAORA022555, GWHGAORA022535, GWHGAORA062083, GWHGAORA062087

R-enantiomer (6):
GWHGAORA037902, GWHGAORA003937, GWHGAORA056049, GWHGAORA023710, GWHGAORA002913, GWHGAORA027611

MapMan bin: Redox homeostasis > thiol-based redox regulation > methionine sulfoxide reductase activities
Identifier: 10.4.4
Parent bin: Redox homeostasis > thiol-based redox regulation
Child terms with annotated genes: Redox homeostasis > thiol-based redox regulation > methionine sulfoxide reductase activities > methionine S-enantiomer sulfoxide reductase (MsrA) (13); Redox homeostasis > thiol-based redox regulation > methionine sulfoxide reductase activities > methionine R-enantiomer sulfoxide reductase (MsrB) (6)
